L-homocysteine biosynthesis in Sulfitobacter donghicola DSW-25 = KCTC 12864 = JCM 14565

Class: Amino-acid biosynthesis. Proteins placed by automatic annotation (unreviewed entries).

Sub-pathway: L-homocysteine from S-adenosyl-L-homocysteine
Step 1 of 1: adenosylhomocysteinase (EC 3.13.2.1). Genes: ahcY (DSW25_01520, A0A073IM20)
  S-adenosyl-L-homocysteine + H2O = L-homocysteine + adenosine [RHEA:21708]
